Taurine and hypotaurine metabolism - Occallatibacter riparius
KEGG pathway orp00430
Organism: Occallatibacter riparius (Prokaryotes > Bacteria > Acidobacteriota > Occallatibacter)
Genes are placed on KEGG's reference pathway by orthology. The organism may not use every step.
Only part of this genome's gene assignments is listed here.
Class: Metabolism > Metabolism of other amino acids

Phosphate acetyltransferase-acetate kinase pathway, acetyl-CoA => acetate (module M00579, complete in this genome)
1) Acetyl-CoA <=> Acetyl phosphate. Acetyl-CoA + Orthophosphate <=> CoA + Acetyl phosphate (R00230, EC 2.3.1.8). Catalysed by phosphate acetyltransferase: MOP44_09020, MOP44_13745.
2) Acetyl phosphate <=> Acetate. ATP + Acetate <=> ADP + Acetyl phosphate (R00315, EC 2.7.2.1). Catalysed by acetate kinase: MOP44_09015, MOP44_26515.

Further reactions
- 2-Oxoglutarate + Taurine => L-Glutamate + Sulfoacetaldehyde. Taurine + 2-Oxoglutarate <=> Sulfoacetaldehyde + L-Glutamate (R01684, EC 2.6.1.55). Catalysed by taurine---2-oxoglutarate transaminase: MOP44_24255.
- Taurine => 5-L-Glutamyl-taurine. (5-L-Glutamyl)-peptide + Taurine <=> Peptide + 5-L-Glutamyl-taurine (R01687, EC 2.3.2.2). Catalysed by gamma-glutamyltranspeptidase / glutathione hydrolase: ggt (MOP44_07680).
- L-Alanine <=> Pyruvate. L-Alanine + NAD+ + H2O <=> Pyruvate + Ammonia + NADH + H+ (R00396, EC 1.4.1.1). Catalysed by alanine dehydrogenase: ald (MOP44_10270).

Modules complete in this genome
- Phosphate acetyltransferase-acetate kinase pathway, acetyl-CoA => acetate (M00579)
